Cell wall organisation > pectin > rhamnogalacturonan I > modification and degradation > rhamnogalacturonan-I O-acetyltransferase (TBL)
Arabidopsis thaliana, MapMan bin assignment (MapMan store resource 532)

Identifier: 21.3.2.2.2
Parent bin: Cell wall organisation > pectin > rhamnogalacturonan I > modification and degradation

Genes assigned to this bin (2):
- TBL10 (trichome birefringence-like protein (DUF828))
- TBL11 (TRICHOME BIREFRINGENCE-LIKE 11)
